One subsystem of Gut microbiome atlas model msp_1039, a genome-scale metabolic model of unclassified Ruminococcaceae (metagenomic species pangenome msp_1039): 4 reactions.
The model file names no subsystems; reactions are grouped by the subsystem or pathway that their identifiers have in BiGG, VMH, KEGG or MetaCyc, so a group may be only a fragment of its pathway.

1. 3alpha,7alpha-Dihydroxy-5beta-cholestane:NAD+ oxidoreductase, EC 1.1.1.50, 1.1.1.53
   NADH + H+ + 7alpha-Hydroxy-5beta-cholestan-3-one -> NAD + 5beta-Cholestane-3alpha,7alpha-diol  (cytosol)

2. 3alpha,7alpha-Dihydroxy-5beta-cholestane:NADP+ oxidoreductase, EC 1.1.1.50, 1.1.1.53
   NADPH + H+ + 7alpha-Hydroxy-5beta-cholestan-3-one -> NADP + 5beta-Cholestane-3alpha,7alpha-diol  (cytosol)

3. 3alpha,7alpha,12alpha-Trihydroxy-5beta-cholestane:NAD+, EC 1.1.1.50, 1.1.1.53
   NADH + H+ + 7alpha,12alpha-Dihydroxy-5beta-cholestan-3-one -> NAD + 3alpha,7alpha,12alpha-Trihydroxycoprostane  (cytosol)

4. 3alpha,7alpha,12alpha-Trihydroxy-5beta-cholestane:NADP+, EC 1.1.1.50, 1.1.1.53
   NADPH + H+ + 7alpha,12alpha-Dihydroxy-5beta-cholestan-3-one -> NADP + 3alpha,7alpha,12alpha-Trihydroxycoprostane  (cytosol)

Subsystem: Primary bile acid biosynthesis